One subsystem of KBase model GCF_000196895.1, a genome-scale metabolic model of Halalkalicoccus jeotgali B3: 13 reactions and 14 genes.
The model file names no subsystems; reactions are grouped by the subsystem or pathway that their identifiers have in BiGG, VMH, KEGG or MetaCyc, so a group may be only a fragment of its pathway.

reaction | equation | compartment | EC | gene rule | PMID
D-gluconate hydro-lyase (2-dehydro-3-deoxy-D-gluconate-forming) | GLCN => H2O + 2-keto-3-deoxygluconate | cytosol | 4.2.1.140, 4.2.1.39 | HACJB3_RS07560 and HACJB3_RS16145 and HACJB3_RS13515 and HACJB3_RS02595 and HACJB3_RS15460 and dgoD [HACJB3_RS09385] | -
ATP:2-dehydro-3-deoxy-D-gluconate 6-phosphotransferase | ATP + 2-keto-3-deoxygluconate <=> ADP + H+ + 2-Keto-3-deoxy-6-phosphogluconate | cytosol | 2.7.1.178, 2.7.1.45 | kdgK1 [HACJB3_RS13900] | -
2-dehydro-3-deoxy-D-gluconate-6-phosphate D-glyceraldehyde-3-phosphate-lyase | 2-Keto-3-deoxy-6-phosphogluconate <=> Pyruvate + Glyceraldehyde3-phosphate | cytosol | 4.1.2.-, 4.1.2.14 | HACJB3_RS13525 | -
2-deoxy-D-ribose-5-phosphate acetaldehyde-lyase (D-glyceraldehyde-3-phosphate-forming) | deoxyribose-5-phosphate <=> Acetaldehyde + Glyceraldehyde3-phosphate | cytosol | 4.1.2.4 | deoC [HACJB3_RS06265] | -
Sedoheptulose-7-phosphate:D-glyceraldehyde-3-phosphate glycolaldehyde transferase | Glyceraldehyde3-phosphate + Sedoheptulose7-phosphate => ribose-5-phosphate + D-Xylulose5-phosphate | cytosol | 2.2.1.1 | - | -
D-ribose-5-phosphate aldose-ketose-isomerase | ribose-5-phosphate <=> D-Ribulose5-phosphate | cytosol | 5.3.1.6 | rpiA [HACJB3_RS01080] | -
ATP:D-ribose-5-phosphate diphosphotransferase | ATP + ribose-5-phosphate <=> AMP + H+ + PRPP | cytosol | 2.7.6.1 | prs [HACJB3_RS00285] | -
D-Ribulose-5-phosphate 3-epimerase | D-Xylulose5-phosphate => D-Ribulose5-phosphate | cytosol | 5.1.3.1 | - | -
beta-D-Glucose:NAD+ 1-oxoreductase | NAD + beta-D-Glucose <=> NADH + H+ + Gluconolactone | cytosol | 1.1.1.118, 1.1.1.47 | HACJB3_RS13555 and HACJB3_RS06690 | -
beta-D-Glucose:NADP+ 1-oxoreductase | NADP + beta-D-Glucose <=> NADPH + H+ + Gluconolactone | cytosol | 1.1.1.119, 1.1.1.47 | HACJB3_RS13555 and HACJB3_RS06690 | -
6-Phospho-D-gluconate:NADP+ 2-oxidoreductase (decarboxylating) | NADP + 6-Phospho-D-gluconate => NADPH + CO2 + D-Ribulose5-phosphate | cytosol | 1.1.1.351, 1.1.1.44 | HACJB3_RS14295 | -
sedoheptulose-7-phosphate:D-glyceraldehyde-3-phosphate glyceronetransferase | D-fructose-6-phosphate + D-Erythrose4-phosphate => Glyceraldehyde3-phosphate + Sedoheptulose7-phosphate | cytosol | 2.2.1.2 | - | -
D-arabino-hex-3-ulose-6-phosphate formaldehyde-lyase (D-ribulose-5-phosphate-forming) | D-arabino-6-Phospho-hex-3-ulose => Formaldehyde + D-Ribulose5-phosphate | cytosol | 4.1.2.43 | - | -

Genes: HACJB3_RS07560, HACJB3_RS16145, HACJB3_RS13515, HACJB3_RS02595, HACJB3_RS15460, dgoD, HACJB3_RS13555, HACJB3_RS06690, HACJB3_RS13525, rpiA, kdgK1, deoC, prs, HACJB3_RS14295

Subsystem: Pentose phosphate pathway